Organism: Helicobacter canadensis MIT 98-5491
Category: Metabolite Pathway / Metabolic
Propagated by homology from SMP0002118

Summary
L-threonine is degrade into methylglyoxal (pyruvaldehyde) by first reacting with a NDA dependent threonine dehydrogenase resulting in the release of a hydrogen ion, an NADH and a 2-amino-3-oxobutanoate. The latter compound reacts spontaneously with a hydrogen ion resulting in the release of a carbon dioxide and a aminoacetone. The aminoacetone in turn reacts with an oxygen and a water molecule through an aminoacetone oxidase resulting in the release of a hydrogen peroxide, ammonium and a methylglyoxal which can then be incorporated in the methylglyoxal degradation pathways.

Reactions among these elements
1. L-2-Amino-3-oxobutanoic acid + Hydrogen Ion => Carbon dioxide + Aminoacetone

Proteins
Arginine decarboxylase

Genes in the diagram
HCAN_0713, speA

Compounds and other labels in the diagram
Aminoacetone; Ammonium; Carbon dioxide; Copper; Hydrogen Ion; Hydrogen peroxide; L-2-Amino-3-oxobutanoic acid; L-Threonine; NAD; NADH; NAD  H+; Oxygen; Pyruvaldehyde; Topaquinone; Water; Zinc (II) ion

Pathway: L-Threonine Degradation to Methylglyoxal (SMP0488641)